# Carbon fixation pathways in prokaryotes - Aliiroseovarius crassostreae
KEGG pathway acro00720
Organism: Aliiroseovarius crassostreae (Prokaryotes > Bacteria > Alphaproteobacteria > Aliiroseovarius)
The steps and any description are KEGG's general ones. This genome's genes are matched to them by orthology.
Class: Metabolism > Energy metabolism

Carbon fixation is an important pathway for autotrophs living in various environments. Plants and cyanobacteria fix CO2 as organic compounds using solar energy mainly by the reductive pentose phosphate cycle (also called Calvin cycle, Calvin-Benson cycle, or Calvin-Benson-Bassham cycle). There are, at least, five additional carbon fixation pathways known to exist in autotrophic bacteria and archaea, which differ in reducing compounds, energy source, and oxygen sensitivity of enzymes. (i) The reductive citric acid cycle (Arnon-Buchanan cycle) is found in microaerophiles and anaerobes, such as green sulfur bacteria. In one complete turn of this cycle, four molecules of CO2 are fixed by the enzymes that are sensitive to oxygen, resulting in the production of one molecule of oxaloacetate, which is itself an intermediate of the cycle. (ii) The reductive acetyl-CoA pathway (Wood-Ljungdahl pathway) is found in strictly anaerobic bacteria and archaea (Proteobacteria, Planctomycetes, Spirochaetes, and Euryarchaeota), some of which are methane-forming. A bifunctional enzyme, carbon monoxide dehydrogenase/acetyl-CoA synthase, catalyzes the reactions from CO2 to CO and from CO2 to a methyl group, and then to generate acetyl-CoA. (iii) The 3-hydroxypropionate bicycle is found in some green non-sulphur bacteria of the family Chloroflexaceae. In one complete turn of this bicycle, three molecules of bicarbonate are converted into one molecule of pyruvate. In addition, this bicycle provides the secondary benefit of useful intermediates for biosynthesis: acetyl-CoA, glyoxylate, and succinyl-CoA. (iv) The hydroxypropionate-hydroxybutyrate cycle is found in aerobic Crenarchaeota, Acidianus, Metallosphaera, and Sulfolobales. Some of the intermediates and the carboxylation reactions are the same as in the 3-hydroxypropionate bicycle. One complete turn of this cycle generates two molecules of acetyl-CoA, one of which is reutilized in the the cycle and the other is removed for cell material biosynthesis. (v) The dicarboxylate-hydroxybutyrate cycle was named after its intermediates: succinate (a kind of dicarboxylate) and hydroxybutyrate. This cycle has been found only in Ignicoccus hospitals, a strictly anaerobic hyperthermophilic archaea. Recent genome study suggests that this cycle may exist in Desulfurococcales (to which Ignicoccus belongs) and Thermoproteales (a taxon close to the origin of archaea). The first half of the cycle, from acetyl-CoA to succinate-CoA, corresponds to the reductive citric acid cycle and the latter half of the cycle, from succinate-CoA to two molecules of acetyl-CoA, corresponds to the hydroxypropionate-hydroxybutyrate cycle.

3-Hydroxypropionate bi-cycle (module M00376, partly present)
(1) Acetyl-CoA => Malonyl-CoA. ATP + Acetyl-CoA + HCO3- <=> ADP + Orthophosphate + Malonyl-CoA (R00742, EC 6.4.1.2). Catalysed by acetyl-CoA carboxylase, biotin carboxylase subunit: accC (K3J57_04090); acetyl-CoA carboxylase carboxyl transferase subunit alpha: K3J57_12120; acetyl-CoA carboxylase carboxyl transferase subunit beta: accD (K3J57_11940); acetyl-CoA carboxylase biotin carboxyl carrier protein: accB (K3J57_04095).
(2) Malonyl-CoA => 3-Oxopropanoate. Reaction R00740. No gene is listed for this step.
(3) 3-Oxopropanoate => 3-Hydroxypropanoate. Reaction R09289. No gene is listed for this step.
(4) 3-Hydroxypropanoate => 3-Hydroxypropionyl-CoA. Reaction R09286. No gene is listed for this step.
(5) 3-Hydroxypropionyl-CoA => Propenoyl-CoA. Reaction R03045. No gene is listed for this step.
(6) Propenoyl-CoA => Propanoyl-CoA. Reaction R00919. No gene is listed for this step.
(7) Propanoyl-CoA => (S)-Methylmalonyl-CoA. Reaction R01859. No gene is listed for this step.
(8) (S)-Methylmalonyl-CoA => (R)-Methylmalonyl-CoA. (R)-Methylmalonyl-CoA <=> (S)-Methylmalonyl-CoA (R02765, EC 5.1.99.1). Catalysed by methylmalonyl-CoA/ethylmalonyl-CoA epimerase: mce (K3J57_11330).
(9) (R)-Methylmalonyl-CoA <=> Succinyl-CoA (R00833, EC 5.4.99.2). Catalysed by methylmalonyl-CoA mutase: scpA (K3J57_03310).
(10) Succinyl-CoA => Succinate. Reaction R00406. No gene is listed for this step.
(11) Succinate <=> Fumarate. Quinone + Succinate <=> Hydroquinone + Fumarate (R02164, EC 1.3.5.1). Catalysed by succinate dehydrogenase flavoprotein subunit: sdhA (K3J57_02770); succinate dehydrogenase iron-sulfur subunit: K3J57_02765; succinate dehydrogenase cytochrome b subunit: sdhC (K3J57_02780); succinate dehydrogenase membrane anchor subunit: sdhD (K3J57_02775).
(12) Fumarate <=> (S)-Malate. (S)-Malate <=> Fumarate + H2O (R01082, EC 4.2.1.2). Catalysed by fumarate hydratase, class II: fumC (K3J57_07945).
(13) (S)-Malate => L-Malyl-CoA. Reaction R00406. No gene is listed for this step.
(14) L-Malyl-CoA <=> Acetyl-CoA + Glyoxylate (R00473, EC 4.1.3.24). Catalysed by malyl-CoA/(S)-citramalyl-CoA lyase: K3J57_12105.
(15) From the product of step 6: Propanoyl-CoA => L-erythro-3-Methylmalyl-CoA. Propanoyl-CoA + Glyoxylate <=> L-erythro-3-Methylmalyl-CoA (R00934, EC 4.1.3.24). Catalysed by malyl-CoA/(S)-citramalyl-CoA lyase: K3J57_12105.
(16) L-erythro-3-Methylmalyl-CoA => 2-Methylfumaryl-CoA. L-erythro-3-Methylmalyl-CoA <=> 2-Methylfumaryl-CoA + H2O (R05076, EC 4.2.1.148). Catalysed by 2-methylfumaryl-CoA hydratase: K3J57_02785.
(17) 2-Methylfumaryl-CoA => 3-Methylfumaryl-CoA. Reaction R09283. No gene is listed for this step.
(18) 3-Methylfumaryl-CoA => (3S)-Citramalyl-CoA. 3-Methylfumaryl-CoA + H2O <=> (3S)-Citramalyl-CoA (R09282, EC 4.2.1.153). Catalysed by 3-methylfumaryl-CoA hydratase: K3J57_00710.
(19) (3S)-Citramalyl-CoA <=> Acetyl-CoA + Pyruvate (R00237, EC 4.1.3.25). Catalysed by malyl-CoA/(S)-citramalyl-CoA lyase: K3J57_12105.

Reductive citrate cycle (Arnon-Buchanan cycle) (module M00173, partly present)
(1) Acetyl-CoA => Pyruvate. Reaction R01196 or R10866. No gene is listed for this step.
(2) Pyruvate => Phosphoenolpyruvate. ATP + Pyruvate + Orthophosphate <=> AMP + Phosphoenolpyruvate + Diphosphate (R00206, EC 2.7.9.1). Catalysed by pyruvate, orthophosphate dikinase: ppdK (K3J57_10160).
(3) Phosphoenolpyruvate => Oxaloacetate. Reaction R00345. No gene is listed for this step.
* Alternative to steps 2-3: Pyruvate => Oxaloacetate. ATP + Pyruvate + HCO3- <=> ADP + Orthophosphate + Oxaloacetate (R00344, EC 6.4.1.1). Catalysed by pyruvate carboxylase: K3J57_09650.
(4) Oxaloacetate => (S)-Malate. (S)-Malate + NAD+ <=> Oxaloacetate + NADH + H+ (R00342, EC 1.1.1.37). Catalysed by malate dehydrogenase: mdh (K3J57_02810).
(5) (S)-Malate <=> Fumarate. Reaction R01082 (fumC), as in step 12 of module M00376.
(6) Fumarate <=> Succinate. Reaction R02164 (sdhA, K3J57_02765, sdhC, sdhD), as in step 11 of module M00376.
(7) Succinate => Succinyl-CoA. ATP + Succinate + CoA <=> ADP + Orthophosphate + Succinyl-CoA (R00405, EC 6.2.1.5). Catalysed by succinyl-CoA synthetase alpha subunit: sucD (K3J57_02825); succinyl-CoA synthetase beta subunit: sucC (K3J57_02820).
(8) Succinyl-CoA => 2-Oxoglutarate. Reaction R01197. No gene is listed for this step.
(9) 2-Oxoglutarate => Isocitrate. Isocitrate + NADP+ <=> 2-Oxoglutarate + CO2 + NADPH + H+ (R00267, EC 1.1.1.42). Catalysed by isocitrate dehydrogenase: K3J57_13740.
(10) Isocitrate => cis-Aconitate. Isocitrate <=> cis-Aconitate + H2O (R01900, EC 4.2.1.3). Catalysed by aconitate hydratase 2 / 2-methylisocitrate dehydratase: K3J57_15880.
(11) cis-Aconitate => Citrate. Citrate <=> cis-Aconitate + H2O (R01325, EC 4.2.1.3). Catalysed by aconitate hydratase 2 / 2-methylisocitrate dehydratase: K3J57_15880.
(12) Citrate => (3S)-Citryl-CoA. Reaction R01322. No gene is listed for this step.
(13) (3S)-Citryl-CoA => Oxaloacetate + Acetyl-CoA. Reaction R00354. No gene is listed for this step.

Further reactions
* Acetoacetyl-CoA => Acetyl-CoA. 2 Acetyl-CoA <=> CoA + Acetoacetyl-CoA (R00238, EC 2.3.1.9). Catalysed by acetyl-CoA C-acetyltransferase: K3J57_03715, K3J57_04115, K3J57_11490, K3J57_11655, K3J57_13175.
* Formate + Tetrahydrofolate => 10-Formyltetrahydrofolate. Tetrahydrofolate + Formate + ATP <=> ADP + Orthophosphate + 10-Formyltetrahydrofolate (R00943, EC 6.3.4.3). Catalysed by formate--tetrahydrofolate ligase: K3J57_08770.
* 10-Formyltetrahydrofolate => 5,10-Methenyltetrahydrofolate. 5,10-Methenyltetrahydrofolate + H2O <=> 10-Formyltetrahydrofolate + H+ (R01655, EC 3.5.4.9). Catalysed by methylenetetrahydrofolate dehydrogenase (NADP+) / methenyltetrahydrofolate cyclohydrolase: folD (K3J57_08760), K3J57_08765.
* 5,10-Methenyltetrahydrofolate => 5,10-Methylenetetrahydrofolate. 5,10-Methylenetetrahydrofolate + NADP+ <=> 5,10-Methenyltetrahydrofolate + NADPH (R01220, EC 1.5.1.5). Catalysed by methylenetetrahydrofolate dehydrogenase (NADP+) / methenyltetrahydrofolate cyclohydrolase: folD, K3J57_08765.
* 5,10-Methylenetetrahydrofolate => 5-Methyltetrahydrofolate. 5-Methyltetrahydrofolate + NAD+ <=> 5,10-Methylenetetrahydrofolate + NADH + H+ (R07168, EC 1.5.1.54). Catalysed by methylenetetrahydrofolate reductase (NADH): metF (K3J57_03985), K3J57_05695.
* Acetyl-CoA <=> Acetyl phosphate. Acetyl-CoA + Orthophosphate <=> CoA + Acetyl phosphate (R00230, EC 2.3.1.8). Catalysed by phosphate acetyltransferase: K3J57_04265, pta (K3J57_04270).
* Acetate => Acetyl-CoA. ATP + Acetate + CoA <=> AMP + Diphosphate + Acetyl-CoA (R00235, EC 6.2.1.1). Catalysed by acetyl-CoA synthetase: acs (K3J57_04130), K3J57_08515, acs (K3J57_13045).
